One subsystem of EMBL GEMs Amphritea japonica ATCC BAA 1530 JAMM 1866, a genome-scale metabolic model of Amphritea japonica ATCC BAA 1530 JAMM 1866: 3 reactions and 3 genes.
The model file names no subsystems; reactions are grouped by the subsystem or pathway that their identifiers have in BiGG, VMH, KEGG or MetaCyc, so a group may be only a fragment of its pathway.

- L-Homoserine + NAD+ ⇌ L-Aspartate 4-semialdehyde + H+ + NADH in the cytosol. HSDx (EC 1.1.1.3), encoded by WP_026340009.1.
- L-Allo-threonine → Acetaldehyde + Glycine in the cytosol. L-allo-Threonine Aldolase (EC 4.1.2.5), encoded by WP_019620913.1.
- L-Threonine → Acetaldehyde + Glycine in the cytosol. Threonine aldolase (EC 4.1.2.5), encoded by WP_019620329.1 or WP_019620913.1.

Subsystem: Glycine, serine, alanine, and threonine metabolism